Organism: Zoysia japonica ssp. nagirizaki
Source: MapMan bin assignment (PLAZA 5.0)

Genes assigned to this bin (4):
Zjn_sc00001.1.g11000.1.sm.mkhc Zjn_sc00017.1.g07360.1.sm.mkhc Zjn_sc00031.1.g04170.1.am.mkhc Zjn_sc00150.1.g00290.1.am.mkhc

MapMan bin: Lipid metabolism > lipid degradation > sphingolipid degradation > glucosylceramidase (GCD)
Identifier: 5.7.5.1
Parent bin: Lipid metabolism > lipid degradation > sphingolipid degradation
